Polypeptide chain elongation in Thermomonospora echinospora

Class: Protein biosynthesis. Proteins placed by automatic annotation (unreviewed entries).

Other members. Genes: efp (SAMN04489712_101247, A0A1H5SK14)
